Organism: Geovibrio thiophilus. Proteins placed by automatic annotation (unreviewed entries).

Sub-pathway: alpha-ribazole from 5,6-dimethylbenzimidazole
Step 1 of 2: nicotinate-nucleotide--dimethylbenzimidazole phosphoribosyltransferase (EC 2.4.2.21). Genes: cobT (EP073_08595, A0A410JZ32)
  5,6-dimethylbenzimidazole + nicotinate beta-D-ribonucleotide = alpha-ribazole 5'-phosphate + nicotinate + H(+) [RHEA:11196]

Pathway: alpha-ribazole biosynthesis (nucleoside biosynthesis) in Geovibrio thiophilus.
